CDP-diacylglycerol biosynthesis in Qipengyuania gaetbuli

Class: Phospholipid metabolism. Proteins placed by automatic annotation (unreviewed entries).

Sub-pathway: CDP-diacylglycerol from sn-glycerol 3-phosphate
Step 3 of 3: phosphatidate cytidylyltransferase (EC 2.7.7.41). Genes: GRI42_06450 (A0A844Y0R6)
  a 1,2-diacyl-sn-glycero-3-phosphate + CTP + H(+) = a CDP-1,2-diacyl-sn-glycerol + diphosphate [RHEA:16229]
